Gluconeogenesis in Sphingomonas panacisoli

Class: Carbohydrate biosynthesis. Proteins placed by automatic annotation (unreviewed entries).

Member: glucose-6-phosphate isomerase (EC 5.3.1.9). Genes: pgi (FPZ24_01070, A0A5B8LDQ9)
  alpha-D-glucose 6-phosphate = beta-D-fructose 6-phosphate [RHEA:11816]
Member: triose-phosphate isomerase (EC 5.3.1.1). Genes: tpiA (FPZ24_06825, A0A5B8LG37)
  D-glyceraldehyde 3-phosphate = dihydroxyacetone phosphate [RHEA:18585]
Member: phosphoenolpyruvate carboxykinase (ATP) (EC 4.1.1.49). Genes: pckA (FPZ24_08780, A0A5B8LIC3)
  oxaloacetate + ATP = phosphoenolpyruvate + ADP + CO2 [RHEA:18617]
